Nucleotides and nucleic acids in Acetobacter nitrogenifigens DSM 23921 LMG 23498
Subsystem of EMBL GEMs Acetobacter nitrogenifigens DSM 23921 LMG 23498, a genome-scale metabolic model of Acetobacter nitrogenifigens DSM 23921 LMG 23498. It holds 7 reactions and 6 genes.
The model file names no subsystems; reactions are grouped by the subsystem or pathway that their identifiers have in BiGG, VMH, KEGG or MetaCyc, so a group may be only a fragment of its pathway.

1. 3  nucleotidase  3  AMP, EC 3.1.3.6
   H2O + 3'-AMP → Adenosine + Phosphate  (cytosol)
   Genes: WP_035376780.1

2. 3  nucleotidase  3  UMP, EC 3.1.3.6
   H2O + 3'-UMP → Phosphate + Uridine  (cytosol)
   Genes: WP_035376780.1

3. 3  nucleotidase  3  cMP, EC 3.1.3.6
   H2O + 3'-cmp → Cytidine + Phosphate  (cytosol)
   Genes: WP_035376780.1

4. 3  nucleotidase  guanosine 3  phosphate, EC 3.1.3.6
   H2O + 3'-GMP → Guanosine + Phosphate  (cytosol)
   Genes: WP_035376780.1

5. Deoxycytidine kinase, EC 2.7.1.145, 2.7.1.213, 2.7.1.74
   ATP + Deoxycytidine → ADP + DCMP + H+  (cytosol)

6. Phosphoribosylformylglycinamidine synthase, EC 6.3.5.3
   ATP + N2-Formyl-N1-(5-phospho-D-ribosyl)glycinamide + L-Glutamine + H2O → ADP + 2-(Formamido)-N1-(5-phospho-D-ribosyl)acetamidine + L-Glutamate + 2 H+ + Phosphate  (cytosol)
   Genes: WP_026397355.1 and WP_026397357.1 and WP_026397358.1

7. Uricase, EC 1.7.3.3
   2 H2O + O2 + Urate → Allantoin + CO2 + Hydrogen peroxide  (cytosol)
   Genes: WP_026396379.1 or WP_026396380.1